Organism: Prunus persica
Source: PpersicaCyc enzyme list, placed on PMN pathways by enzyme name (computationally predicted pathway/genome database)

Reactions in order:
1. 2 coniferyl alcohol + hydrogen peroxide => 2 coniferyl alcohol radical + 2 H2O (EC 1.11.1.7)
   no enzyme is linked to this step in the database
2. 4 coniferyl alcohol + dioxygen => 4 coniferyl alcohol radical + 2 H2O (EC 1.10.3.2)
   no enzyme is linked to this step in the database
3. 2 coniferyl alcohol radical => (+)-pinoresinol (EC 1.10.3.-)
   enzyme: (+)-pinoresinol-forming dirigent protein, encoded by Prupe.5G111100, Prupe.5G111000
   follows step 1
4. H+ + (+)-pinoresinol + NADPH => (+)-lariciresinol + NADP+ (EC 1.23.1.1)
   enzyme: (+)-pinoresinol reductase, encoded by Prupe.5G023600, Prupe.5G023400, Prupe.5G022800, Prupe.5G023000, Prupe.5G022900, Prupe.5G023200
5. (+)-lariciresinol + NADPH + H+ => (-)-secoisolariciresinol + NADP+ (EC 1.23.1.2)
   enzyme: (-)-lariciresinol reductase, encoded by Prupe.5G023600, Prupe.5G023400, Prupe.5G022800, Prupe.5G023000, Prupe.5G022900, Prupe.5G023200
6. (-)-secoisolariciresinol + NAD+ => H+ + (3R,4R)-3,4-bis(4-hydroxy-3-methoxybenzyl)tetrahydro-2-furanol + NADH (EC 1.1.1)
   no enzyme is linked to this step in the database
7. (3R,4R)-3,4-bis(4-hydroxy-3-methoxybenzyl)tetrahydro-2-furanol + NAD+ => H+ + (-)-matairesinol + NADH (EC 1.1.1.-)
   no enzyme is linked to this step in the database
8. 2 coniferyl alcohol radical => (-)-pinoresinol
   no enzyme is linked to this step in the database
   follows step 2, 1
9. (-)-pinoresinol + NADPH + H+ => (-)-lariciresinol + NADP+ (EC 1.23.1.3)
   enzyme: (+)-pinoresinol reductase, encoded by Prupe.5G023600, Prupe.5G023400, Prupe.5G022800, Prupe.5G023000, Prupe.5G022900, Prupe.5G023200
10. (-)-lariciresinol + NADPH + H+ => (+)-secoisolariciresinol + NADP+ (EC 1.23.1.4)
   enzyme: (-)-lariciresinol reductase, encoded by Prupe.5G023600, Prupe.5G023400, Prupe.5G022800, Prupe.5G023000, Prupe.5G022900, Prupe.5G023200

Genes (8): Prupe.5G111100, Prupe.5G111000, Prupe.5G023600, Prupe.5G023400, Prupe.5G022800, Prupe.5G023000, Prupe.5G022900, Prupe.5G023200

Pathway name: matairesinol biosynthesis

Identifier: PWY-5466
Pathway class: Lignan Biosynthesis
Linked pathways: (+)-pinoresinol -> sesamin biosynthesis; coniferyl alcohol -> phenylpropanoid biosynthesis
Evidence in the reference record: computational

Summary (from the reference record of this pathway):
General background: Lignans are a group of dimeric and/or oligomeric plant natural compounds of phenylpropanoid origin. They represent a structurally highly diverse compound class that is characterized by a 8,8'-linkage found in the C6-C3 dimers of coniferyl alcohol or other cinnamoyl alcohols although other interunit linkages (e.g. 8-5', 8-O-4) may also occur. Lignans and lignins are biosynthesized in two major branches which descend from the phenylpropanoid pathway. During the conquest of land this pathway has been substantially advanced with consequences for derivative biosyntheses such as for lignins/lignans, hydrolyzable and condensed tannins and flavonoids. Lignans are widespread among the plant kingdom but have not been found in aquatic plants such as algae indicating their crucial contribution to adaptation and fitness of terrestrial plants [PMID 11423139]. The structural biopolymers lignins and lignans accomplish different tasks in plants, lignins are involved in structural support and lignans have been attributed to protection and defense as their primary physiological functions. Taken together lignins and lignans count for about 30% of carbon in vascular plants. Beside their recognized functions as defense compounds in plants some lignans have attracted the attention of scientists because of their application in medicine and human health. Lignans possess most effective health protective and curative properties and have been employed as antioxidants [PMID 14995053], anti-carcinogenic agents [PMID 10800470] [PMID 16311631] and phytoestrogens [PMID 15377220]. Lignans can be subdivided into several structural subfamilies. The matairesinol pathway is an excellent example for a pathway that not only contains several types of lignans but also gives rise to other lignan subfamilies. (+)-pinoresinol (a furofuran) is sequentially converted to (+)-lariciresinol (a benzylaryltetrahydrofuran), (-)-secoisolariciresinol (a dibenzylbutane) and (-)-matairesinol (a dibenzylbutyrolactone) which is an intermediate in the biosynthetic route towards podophyllotoxin (an aryltetrahydronaphthalene) (compare 6-methoxypodophyllotoxin biosynthesis). About the pathway: Most lignans are optically active which results from the stereo-specific linkage that builds the various dimers. The unique protein that mediates the regio- and stereospecificity of bimolecular phenoxy radical coupling to generate oligomeric lignans and polymeric lignins has been identified and characterized [PMID 8994027]. It could be demonstrated that this protein forms a multigene family in plants [PMID 12359517] which are not limited to the formation of lignans but has been found to be involved in other biosyntheses of various phenolics employing corresponding radicals. The protein named 'dirigent protein' (DP) does not express any catalytic activity and serves only to bind and orientate the coniferyl alcohol-derived free radicals [PMID 10859176] [PMID 16023845]. The first step of the biosynthesis therefore includes two proteins, one enzyme which may be a unspecific oxidase and/or laccase and the dirigent protein mediating the radical-radical coupling with two coniferyl alcohol radical substrates [PMID 12135368] [PMID 14992596]. Two distinct enzyme classes of (+)-pinoresinol/(+)-lariciresinol reductase (PLR) have been identified that catalyze the second step in the matairesinol biosynthesis. Those enzymes are bifunctional and catalyze the enantioselective reduction of (+)-pinoresinol and (+)-lariciresinol towards (-)-secoisolaricinol as discovered in Forsythia [PMID 8910615] - left branch of the pathway- or engenders the formation of the opposite enantiomer (+)-secoisolariciresinol from (-)-pinoresinol and (-)-lariciresinol intermediates as demonstrated in western red cedar [PMID 9872995] - right branch of the pathway. Those enantiospecific enzymes have also been found in different species of the same genus [PMID 15949826]. Another bifunctional enzyme, i.e. (-)-secoisolariciresinol dehydrogenase (SDH) affords the formation of (-)-matairesinol [PMID 2037574] via the stable intermediate (-)-lactol [PMID 11278426]. The reaction mechanism was investigated in detail by means of the crystallized protein and it was shown that a catalytic triad with a strictly conserved tyrosine residue [PMID 15653677] was essential for catalytic activity [PMID 16493463].
